Organism: Galdieria sulphuraria
Source: MapMan bin assignment (Mercator4 X4, Ensembl Plants 39)

Genes assigned to this bin (1):
- Gasu_29220 (flap endonuclease-1)

MapMan bin: Cell cycle > interphase > DNA replication > maturation > flap structure-specific endonuclease (FEN1)
Identifier: 13.2.2.4.2
Parent bin: Cell cycle > interphase > DNA replication > maturation
